One subsystem of EMBL GEMs Perlucidibaca aquatica BK296, a genome-scale metabolic model of Perlucidibaca aquatica BK296: 3 reactions and 3 genes.
The model file names no subsystems; reactions are grouped by the subsystem or pathway that their identifiers have in BiGG, VMH, KEGG or MetaCyc, so a group may be only a fragment of its pathway.

1. Adenosine 5'-phosphosulfate reductase;, EC 1.8.4.10
   Adenosine 5'-phosphosulfate + Reduced thioredoxin → AMP + 2 H+ + Sulfite + Oxidized thioredoxin  (cytosol)
   Genes: WP_068859702.1

2. Sulfite reductase (NADPH2), EC 1.8.1.2
   5 H+ + 3 NADPH + Sulfite → 3 H2O + Hydrogen sulfide + 3 NADP+  (cytosol)
   Genes: WP_068859375.1 and WP_068859379.1

3. Metanesulfonate reductase  NADPH2, EC 1.8.2.2
   3 H2O + 3 NADP+ + Methanethiol ⇌ 4 H+ + Methanesulfonate + 3 NADPH  (cytosol)

Subsystem: Sulfur metabolism